Peptidoglycan biosynthesis in Thioploca ingrica

Class: Cell wall biogenesis. Proteins placed by automatic annotation (unreviewed entries).

Member: D-alanine--D-alanine ligase (EC 6.3.2.4). Genes: ddl (THII_2535, A0A090ALX6)
  2 D-alanine + ATP = D-alanyl-D-alanine + ADP + phosphate + H(+) [RHEA:11224]
Member: UDP-N-acetylmuramate dehydrogenase (EC 1.3.1.98). Genes: murB (THII_1646, A0A090ADJ0), murB (THII_2534, A0A090BVG8)
  UDP-N-acetyl-alpha-D-muramate + NADP(+) = UDP-N-acetyl-3-O-(1-carboxyvinyl)-alpha-D-glucosamine + NADPH + H(+) [RHEA:12248]
Member: UDP-N-acetylmuramoyl-L-alanine--D-glutamate ligase (EC 6.3.2.9). Genes: murD (THII_2531, A0A090AFF9)
  UDP-N-acetyl-alpha-D-muramoyl-L-alanine + D-glutamate + ATP = UDP-N-acetyl-alpha-D-muramoyl-L-alanyl-D-glutamate + ADP + phosphate + H(+) [RHEA:16429]
Member: UDP-N-acetylglucosamine 1-carboxyvinyltransferase (EC 2.5.1.7). Genes: murA (THII_0366, A0A090AAV3)
  phosphoenolpyruvate + UDP-N-acetyl-alpha-D-glucosamine = UDP-N-acetyl-3-O-(1-carboxyvinyl)-alpha-D-glucosamine + phosphate [RHEA:18681]
Member: UDP-N-acetylmuramate--L-alanine ligase (EC 6.3.2.8). Genes: murC (THII_2533, A0A090ANC0)
  UDP-N-acetyl-alpha-D-muramate + L-alanine + ATP = UDP-N-acetyl-alpha-D-muramoyl-L-alanine + ADP + phosphate + H(+) [RHEA:23372]
Member: UDP-N-acetylmuramoyl-L-alanyl-D-glutamate--2,6-diaminopimelate ligase (EC 6.3.2.13). Genes: murE (THII_1197, A0A090AEU1)
  UDP-N-acetyl-alpha-D-muramoyl-L-alanyl-D-glutamate + meso-2,6-diaminopimelate + ATP = UDP-N-acetyl-alpha-D-muramoyl-L-alanyl-gamma-D-glutamyl-meso-2,6-diaminopimelate + ADP + phosphate + H(+) [RHEA:23676]
Member: peptidoglycan glycosyltransferase (EC 2.4.99.28). Genes: THII_3927 (A0A090AKU8), THII_1923 (A0A090AM15), THII_3485 (A0A090ANR2), mrdB (THII_3514, A0A090BW14)
  [GlcNAc-(1->4)-Mur2Ac(oyl-L-Ala-gamma-D-Glu-L-Lys-D-Ala-D-Ala)](n)-di-trans,octa-cis-undecaprenyl diphosphate + beta-D-GlcNAc-(1->4)-Mur2Ac(oyl-L-Ala-gamma-D-Glu-L-Lys-D-Ala-D-Ala)-di-trans,octa-cis-undecaprenyl diphosphate = [GlcNAc-(1->4)-Mur2Ac(oyl-L-Ala-gamma-D-Glu-L-Lys-D-Ala-D-Ala)](n+1)-di-trans,octa-cis-undecaprenyl diphosphate + di-trans,octa-cis-undecaprenyl diphosphate + H(+) [RHEA:23708]
Member: UDP-N-acetylmuramoyl-tripeptide--D-alanyl-D-alanine ligase (EC 6.3.2.10). Genes: murF (THII_1196, A0A090ACL8)
  D-alanyl-D-alanine + UDP-N-acetyl-alpha-D-muramoyl-L-alanyl-gamma-D-glutamyl-meso-2,6-diaminopimelate + ATP = UDP-N-acetyl-alpha-D-muramoyl-L-alanyl-gamma-D-glutamyl-meso-2,6-diaminopimeloyl-D-alanyl-D-alanine + ADP + phosphate + H(+) [RHEA:28374]
Member: phospho-N-acetylmuramoyl-pentapeptide-transferase (EC 2.7.8.13). Genes: mraY (THII_1195, A0A090AJ19)
  UDP-N-acetyl-alpha-D-muramoyl-L-alanyl-gamma-D-glutamyl-meso-2,6-diaminopimeloyl-D-alanyl-D-alanine + di-trans,octa-cis-undecaprenyl phosphate = di-trans,octa-cis-undecaprenyl diphospho-N-acetyl-alpha-D-muramoyl-L-alanyl-D-glutamyl-meso-2,6-diaminopimeloyl-D-alanyl-D-alanine + UMP [RHEA:28386]
Member: undecaprenyldiphospho-muramoylpentapeptide beta-N-acetylglucosaminyltransferase (EC 2.4.1.227). Genes: murG (THII_2532, A0A090AHR0)
  di-trans,octa-cis-undecaprenyl diphospho-N-acetyl-alpha-D-muramoyl-L-alanyl-D-glutamyl-meso-2,6-diaminopimeloyl-D-alanyl-D-alanine + UDP-N-acetyl-alpha-D-glucosamine = di-trans,octa-cis-undecaprenyl diphospho-[N-acetyl-alpha-D-glucosaminyl-(1->4)]-N-acetyl-alpha-D-muramoyl-L-alanyl-D-glutamyl-meso-2,6-diaminopimeloyl-D-alanyl-D-alanine + UDP + H(+) [RHEA:31227]
Other members. Genes: murJ (THII_1772, A0A090AG24), THII_3511 (A0A090AHL5), THII_1480 (A0A090AJQ8), THII_2040 (A0A090AKY0), mrdA (THII_3515, A0A090ANT4)
